A KEGG organism pathway
Organism: Natator depressus (flatback sea turtle) (Eukaryotes > Animals > Reptiles > Testudines)
Derived from the reference map by orthology, which does not show that the pathway is active here.
Only part of this genome's gene assignments is listed here.

Genes
- CSNK2B (141997968): casein kinase II subunit beta [K03115]
- MAX (141988650): Max protein [K04453]
- EP300 (141980417): E1A/CREB-binding protein [K04498; EC 2.3.1.48]
- CREBBP (141995005): E1A/CREB-binding protein [K04498; EC 2.3.1.48]
- TFDP1 (141994084): transcription factor Dp-1 [K04683]
- HDAC1 (141974489): histone deacetylase 1/2 [K06067; EC 3.5.1.98]
- HDAC2 (141984843): histone deacetylase 1/2 [K06067; EC 3.5.1.98]
- UBE2D3 (141986310): ubiquitin-conjugating enzyme E2 D [K06689; EC 2.3.2.23]
- UBE2D1 (141991015): ubiquitin-conjugating enzyme E2 D [K06689; EC 2.3.2.23]
- UBE2D2 (141992090): ubiquitin-conjugating enzyme E2 D [K06689; EC 2.3.2.23]
- YY1 (141989484): transcription factor YY [K09201]
- FOXK1 (141994801): forkhead box protein K [K09404]
- FOXK2 (141998378): forkhead box protein K [K09404]
- 141998380: forkhead box protein K [K09404]
- OGT (141993307): protein O-GlcNAc transferase [K09667; EC 2.4.1.255]
- KDM2A (141988672): F-box and leucine-rich repeat protein 10/11 [K10276; EC 1.14.11.27]
- KDM2B (141999584): F-box and leucine-rich repeat protein 10/11 [K10276; EC 1.14.11.27]
- RNF2 (141992267): E3 ubiquitin-protein ligase RNF1/2 [K10695; EC 2.3.2.27]
- RING1 (141999073): E3 ubiquitin-protein ligase RNF1/2 [K10695; EC 2.3.2.27]
- RBBP4 (141974498): histone-binding protein RBBP4 [K10752]
- EZH2 (141982842): [histone H3]-lysine27 N-trimethyltransferase EZH2 [K11430; EC 2.1.1.356]
- CBX7 (141980058): chromobox protein 7 [K11454]
- CBX8 (141997940): chromobox protein 8 [K11455]
- EED (141989477): polycomb protein EED [K11462]
- SUZ12 (141998224): polycomb protein SUZ12 [K11463]
- PHF1 (141998963): PHD finger protein 1 [K11467]
- YAF2 (141980711): YY1-associated factor 2 [K11468]
- RYBP (141990385): RING1 and YY1-binding protein [K11469]
- PCGF6 (141991198): polycomb group RING finger protein 6 [K11470]
- ASXL3 (141982398): additional sex combs-like protein [K11471]
- ASXL2 (141984337): additional sex combs-like protein [K11471]
- ASXL1 (141997280): additional sex combs-like protein [K11471]
- JARID2 (141982601): protein Jumonji [K11478]
- AURKB (141978850): aurora kinase B [K11479; EC 2.7.11.1]
- 141997649: aurora kinase B [K11479; EC 2.7.11.1]
- MTF2 (141992359): metal regulatory transcription factor 2 [K11485]
- PCGF5 (141991044): polycomb group RING finger protein 5 [K11489]
- RBBP7 (141995902): histone-binding protein RBBP7 [K11659]
- DCAF7 (141978611): DDB1- and CUL4-associated factor 7 [K11805]
- USP7 (141994936): ubiquitin carboxyl-terminal hydrolase 7 [K11838; EC 3.4.19.12]
- USP45 (141984779): ubiquitin carboxyl-terminal hydrolase 16/45 [K11844; EC 3.4.19.12]
- USP16 (141998306): ubiquitin carboxyl-terminal hydrolase 16/45 [K11844; EC 3.4.19.12]
- TEX10 (141982779): pre-rRNA-processing protein IPI1 [K14827]
- WDR5 (141999752): COMPASS component SWD3 [K14963]
- HCFC1 (141976472): host cell factor 1 [K14966]
- EZH1 (141978667): [histone H3]-lysine27 N-trimethyltransferase EZH1 [K17451; EC 2.1.1.356]
- AUTS2 (142000536): autism susceptibility gene 2 protein [K23214]
- MBD5 (141995864): methyl-CpG-binding domain protein 5 [K23219]
- MGA (141989229): MAX gene-associated protein [K23399]
- 141991231: ligand-dependent corepressor [K26260]
- LCOR (141991233): ligand-dependent corepressor [K26260]

The pathway described above: Polycomb repressive complex - Natator depressus (flatback sea turtle)
KEGG pathway nds03083
Class: Genetic Information Processing > Chromosome
